Organism: Carica papaya
Source: MapMan bin assignment (PLAZA 5.0)

Genes assigned to this bin (1):
- Cpa.g.sc73.36

MapMan bin: Chromatin organisation > nucleosome remodeling > other chromatin remodeling activities > SSO1653-like group > chromatin remodeling factor (Mot1)
Identifier: 12.4.8.2.2
Parent bin: Chromatin organisation > nucleosome remodeling > other chromatin remodeling activities > SSO1653-like group
